MapMan bin: Amino acid metabolism > biosynthesis > shikimate family > tryptophan > anthranilate phosphoribosyltransferase
Species: Chenopodium quinoa
Database: MapMan bin assignment (PLAZA 5.0)
Identifier: 4.1.5.3.2
Parent bin: Amino acid metabolism > biosynthesis > shikimate family > tryptophan

Genes assigned to this bin (2):
- AUR62030944
- LOC110700375 (anthranilate phosphoribosyltransferase, chloroplastic-like)
